Organism: Drosophila virilis. Proteins placed by automatic annotation (unreviewed entries).

Sub-pathway: L-serine from 3-phospho-D-glycerate
Step 2 of 3: phosphoserine transaminase (EC 2.6.1.52). Genes: Dvir\GJ14513 (Dvir_GJ14513, B4MBU3)
  O-phospho-L-serine + 2-oxoglutarate = 3-phosphooxypyruvate + L-glutamate [RHEA:14329]
  4-(phosphooxy)-L-threonine + 2-oxoglutarate = (R)-3-hydroxy-2-oxo-4-phosphooxybutanoate + L-glutamate [RHEA:16573]

Pathway: L-serine biosynthesis (amino-acid biosynthesis) in Drosophila virilis.
